MapMan bin: RNA biosynthesis > transcriptional regulation > Homeobox  transcription factor superfamily > transcription factor (PHD)
Species: Cardamine hirsuta
Database: MapMan bin assignment (PLAZA 5.0)
Identifier: 15.5.3.8
Parent bin: RNA biosynthesis > transcriptional regulation > Homeobox  transcription factor superfamily

Genes assigned to this bin (2):
- CARHR094940
- CARHR237860
